RNA processing > RNA modification > tRNA methylation > TRM7-TRM732/TRM734 tRNA cytidine/guanosine-methyltransferase complex > component TRM7
Quercus lobata, MapMan bin assignment (PLAZA 5.0)

Identifier: 16.5.7.2.1
Parent bin: RNA processing > RNA modification > tRNA methylation > TRM7-TRM732/TRM734 tRNA cytidine/guanosine-methyltransferase complex

Genes assigned to this bin (1):
- LOC115953855 (S-adenosyl-L-methionine-dependent methyltransferases superfamily protein)
